2-deoxy-D-ribose 1-phosphate degradation in Rubrobacter marinus

Class: Carbohydrate degradation. Proteins placed by automatic annotation (unreviewed entries).

Sub-pathway: D-glyceraldehyde 3-phosphate and acetaldehyde from 2-deoxy-alpha-D-ribose 1-phosphate
Step 2 of 2: deoxyribose-phosphate aldolase (EC 4.1.2.4). Genes: deoC (GBA65_10110, A0A6G8PXF7)
  2-deoxy-D-ribose 5-phosphate = D-glyceraldehyde 3-phosphate + acetaldehyde [RHEA:12821]
